UMP biosynthesis via de novo pathway in Jaapia argillacea MUCL 33604

Class: Pyrimidine metabolism. Proteins placed by automatic annotation (unreviewed entries).

Sub-pathway: (S)-dihydroorotate from bicarbonate
Step 2 of 3: aspartate carbamoyltransferase (EC 2.1.3.2); carbamoyl-phosphate synthase (glutamine-hydrolyzing) (EC 6.3.5.5); carbamoyl-phosphate synthase (ammonia) (EC 6.3.4.16); glutaminase (EC 3.5.1.2). Genes: JAAARDRAFT_34741 (A0A067PVR2)
  carbamoyl phosphate + L-aspartate = N-carbamoyl-L-aspartate + phosphate + H(+) [RHEA:20013]
  hydrogencarbonate + L-glutamine + 2 ATP + H2O = carbamoyl phosphate + L-glutamate + 2 ADP + phosphate + 2 H(+) [RHEA:18633]
  hydrogencarbonate + NH4(+) + 2 ATP = carbamoyl phosphate + 2 ADP + phosphate + 2 H(+) [RHEA:18029]
  L-glutamine + H2O = L-glutamate + NH4(+) [RHEA:15889]

Sub-pathway: orotate from (S)-dihydroorotate (quinone route)
Step 1 of 1: dihydroorotate dehydrogenase (quinone) (EC 1.3.5.2). Genes: JAAARDRAFT_42031 (A0A067PIW8)
  (S)-dihydroorotate + a quinone = orotate + a quinol [RHEA:30187]

Sub-pathway: UMP from orotate
Step 2 of 2: orotidine-5'-phosphate decarboxylase (EC 4.1.1.23). Genes: JAAARDRAFT_145552 (A0A067QCD5)
  orotidine 5'-phosphate + H(+) = UMP + CO2 [RHEA:11596]

Not placed at a step:
Other members. Genes: JAAARDRAFT_209114 (A0A067PJ60), JAAARDRAFT_32465 (A0A067Q9A2), JAAARDRAFT_28309 (A0A067QEQ9)
